Pathway: Oxytocin signaling pathway - Talpa occidentalis (Iberian mole)
KEGG pathway tod04921
Organism: Talpa occidentalis (Iberian mole) (Eukaryotes > Animals > Mammals > Eulipotyphla)
Projected from a reference pathway through KEGG orthologs, so not all of it need apply to this organism.
Class: Organismal Systems > Endocrine system

Interactions and regulation (reference wiring, genes placed by orthology):
Key: -> activation, -| inhibition, => induced expression, =| repressed expression, --- binding, -+- dissociation, ..> indirect effect, -/- lost interaction, ... state change.
MAP2K5 -> MAPK7 (phosphorylation)
MAPK7 => PTGS2; MEF2C; JUN; CCND1/119246910 [CCND1]; FOS; ELK1
OXT -> OXTR
OXTR -> 119232758 [GNAQ]; 119236959 [GNAS]/119236970 [GNAS]; GNAI3 group (GNAI3, GNAI1, GNAI2, GNAO1); CACNA1C group (CACNA1C, CACNA1D, CACNA1F, CACNA1S, CACNB1, CACNB2, CACNB3, CACNB4, CACNA2D1, CACNA2D2, CACNA2D3, CACNA2D4, CACNG1, CACNG2, CACNG3, CACNG4, CACNG5, CACNG6, CACNG7, CACNG8)
OXTR -> RHOA/119242628 [RHOA] (indirect effect)
119232758 [GNAQ] -> HRAS/KRAS/NRAS; PLCB4 group (PLCB4, PLCB1, PLCB2, PLCB3)
119232758 [GNAQ] -| KCNJ2 group (KCNJ2, KCNJ4, KCNJ14, 119232301 [KCNJ12_18])
HRAS/KRAS/NRAS -> RAF1
RAF1 -> MAP2K1/MAP2K2 (phosphorylation)
MAP2K1/MAP2K2 -> MAPK1/MAPK3 (phosphorylation)
MAPK1/MAPK3 -> PLA2G4D group (PLA2G4D, PLA2G4F, PLA2G4B, PLA2G4E, PLA2G4A) (phosphorylation)
MAPK1/MAPK3 => PTGS2; MEF2C; JUN; CCND1/119246910 [CCND1]; FOS; ELK1
PLA2G4D group -> Arachidonate
PLCB4 group -> Diacylglycerol; D-myo-Inositol 1,4,5-trisphosphate
D-myo-Inositol 1,4,5-trisphosphate -> ITPR1/ITPR2/ITPR3
Diacylglycerol -> PRKCA/PRKCB/PRKCG
PRKCA/PRKCB/PRKCG -> 119260627 [CD38] group (119260627 [CD38], 119260628 [CD38], 119260630 [CD38], 119261103 [CD38], 119261298 [CD38]); EEF2K
PRKCA/PRKCB/PRKCG -> RAF1 (phosphorylation)
119260627 [CD38] group -> Cyclic ADP-ribose
Cyclic ADP-ribose -> TRPM2; RYR1/RYR2/RYR3
EEF2K -| EEF2 (phosphorylation)
RHOA/119242628 [RHOA] -> ROCK1/ROCK2
ROCK1/ROCK2 -| PPP1CC group (PPP1CC, PPP1CA, PPP1CB, PPP1R12A, PPP1R12B, PPP1R12C) (phosphorylation)
PPP1CC group -> MYL6B group (MYL6B, MYL6, MYL9, 119235057 [MYL6], 119235058 [MYL6]) (dephosphorylation)
GNAI3 group -> KCNJ3 group (KCNJ3, KCNJ6, KCNJ9, KCNJ5)
GNAI3 group -| ADCY1 group (ADCY1, ADCY2, ADCY3, ADCY4, ADCY5, ADCY6, ADCY7, ADCY8, ADCY9)
GNAI3 group -> PLCB4 group; PIK3CG/119232047 [PIK3R5_6]; SRC (indirect effect)
ADCY1 group -> 3',5'-Cyclic AMP
3',5'-Cyclic AMP -> PRKACB/PRKACA
PIK3CG/119232047 [PIK3R5_6] -> EGFR (indirect effect)
EGFR -> MAPK1/MAPK3 (indirect effect)
MAPK1/MAPK3 => CDKN1A
PLCB4 group -> EGFR (indirect effect)
SRC -> EGFR (indirect effect)
119236959 [GNAS]/119236970 [GNAS] -> ADCY1 group
Calcium cation -> PRKCA/PRKCB/PRKCG; CALML4 group (CALML4, CALM1, CALML5, CALM3, CALM2, 119244652 [CALM], 119256891 [CALM])
CALML4 group -> PPP3CC group (PPP3CC, PPP3CB, PPP3CA, PPP3R2, PPP3R1); CAMKK2; CAMK1G group (CAMK1G, CAMK1D, CAMK1, CAMK2B, CAMK2G, CAMK2A, CAMK2D, CAMK4); MYLK3 group (MYLK3, MYLK4, MYLK2, MYLK)
PPP3CC group -> NFATC1 group (NFATC1, NFATC2, NFATC3, NFATC4) (dephosphorylation)
NFATC1 group => PTGS2; RGS2; RCAN1
CAMK1G group -> NOS3
NOS3 -> Nitric oxide
Nitric oxide -> GUCY1A1 group (GUCY1A1, GUCY1A2, GUCY1B1, 119259767 [GUCY1B])
GUCY1A1 group -> 3',5'-Cyclic GMP
CAMKK2 -> PRKAA2 group (PRKAA2, PRKAA1, PRKAB2, PRKAB1, PRKAG1, PRKAG2, PRKAG3)
MYLK3 group -> MYL6B group (phosphorylation)
NPPA -> NPR1/NPR2
NPR1/NPR2 -> 3',5'-Cyclic GMP
ACTG1/ACTB --- MYL6B group

Genes:
MYLK3 (119249184): myosin light chain kinase 3 isoform X2 [K00907; EC 2.7.11.18]
MYLK4 (119251054): myosin light chain kinase family member 4 [K00907; EC 2.7.11.18]
MYLK2 (119253977): myosin light chain kinase 2, skeletal/cardiac muscle [K00907; EC 2.7.11.18]
MYLK (119257453): myosin light chain kinase, smooth muscle isoform X1 [K00907; EC 2.7.11.18]
119260627: ADP-ribosyl cyclase/cyclic ADP-ribose hydrolase 1-like [K01242; EC 3.2.2.6, 2.4.99.20]
119260628: ADP-ribosyl cyclase/cyclic ADP-ribose hydrolase 1-like [K01242; EC 3.2.2.6, 2.4.99.20]
119260630: ADP-ribosyl cyclase/cyclic ADP-ribose hydrolase 1-like [K01242; EC 3.2.2.6, 2.4.99.20]
119261103: ADP-ribosyl cyclase/cyclic ADP-ribose hydrolase 1-like isoform X2 [K01242; EC 3.2.2.6, 2.4.99.20]
119261298: ADP-ribosyl cyclase/cyclic ADP-ribose hydrolase 1-like [K01242; EC 3.2.2.6, 2.4.99.20]
CALML4 (119238785): calmodulin-like protein 4 [K02183]
CALM1 (119239286): calmodulin-1 [K02183]
119244652: calmodulin [K02183]
CALML5 (119245264): calmodulin-like protein 5 [K02183]
CALM3 (119249470): calmodulin-3 isoform X1 [K02183]
119256891: calmodulin [K02183]
CALM2 (119259328): calmodulin-2 [K02183]
PRKCA (119231758): protein kinase C alpha type [K02677; EC 2.7.11.13]
HRAS (119249824): GTPase HRas isoform X1 [K02833]
EEF2 (119240574): elongation factor 2 [K03234]
OXTR (119255137): oxytocin receptor [K04229]
PRKACB (119236720): cAMP-dependent protein kinase catalytic subunit beta isoform X2 [K04345; EC 2.7.11.11]
PRKACA (119241031): cAMP-dependent protein kinase catalytic subunit alpha isoform X1 [K04345; EC 2.7.11.11]
PPP3CC (119234581): serine/threonine-protein phosphatase 2B catalytic subunit gamma isoform isoform X1 [K04348; EC 3.1.3.16]
PPP3CB (119234881): serine/threonine-protein phosphatase 2B catalytic subunit beta isoform isoform X1 [K04348; EC 3.1.3.16]
PPP3CA (119243687): protein phosphatase 3 catalytic subunit alpha [K04348; EC 3.1.3.16]
EGFR (119231744): epidermal growth factor receptor isoform X1 [K04361; EC 2.7.10.1]
RAF1 (119255730): RAF proto-oncogene serine/threonine-protein kinase isoform X1 [K04366; EC 2.7.11.1]
MAP2K1 (119238768): dual specificity mitogen-activated protein kinase kinase 1 isoform X1 [K04368; EC 2.7.12.2]
MAP2K2 (119240577): dual specificity mitogen-activated protein kinase kinase 2 [K04369; EC 2.7.12.2]
MAPK1 (119234388): mitogen-activated protein kinase 1 [K04371; EC 2.7.11.24]
MAPK3 (119241775): LOW QUALITY PROTEIN: mitogen-activated protein kinase 3 [K04371; EC 2.7.11.24]
ELK1 (119246188): ETS domain-containing protein Elk-1 [K04375]
FOS (119238328): protein c-Fos [K04379]
NFATC1 (119242960): nuclear factor of activated T-cells, cytoplasmic 1 isoform X1 [K04446]
JUN (119235421): transcription factor Jun [K04448]
MEF2C (119260280): MADS-box transcription enhancer factor 2C [K04454]
MAP2K5 (119238783): dual specificity mitogen-activated protein kinase kinase 5 isoform X1 [K04463; EC 2.7.12.2]
MAPK7 (119231187): mitogen-activated protein kinase 7 isoform X1 [K04464; EC 2.7.11.24]
119246910: G1/S-specific cyclin-D1 [K04503]
CCND1 (119249876): G1/S-specific cyclin-D1 [K04503]
119242628: transforming protein RhoA-like [K04513]
RHOA (119260155): transforming protein RhoA [K04513]
ROCK1 (119243152): rho-associated protein kinase 1 isoform X2 [K04514; EC 2.7.11.39]
CAMK2B (119231251): calcium/calmodulin-dependent protein kinase type II subunit beta isoform X1 [K04515; EC 2.7.11.17]
CAMK2G (119234396): calcium/calmodulin-dependent protein kinase type II subunit gamma isoform X4 [K04515; EC 2.7.11.17]
CAMK2A (119243267): calcium/calmodulin-dependent protein kinase type II subunit alpha isoform X1 [K04515; EC 2.7.11.17]
CAMK2D (119243611): calcium/calmodulin-dependent protein kinase type II subunit delta isoform X1 [K04515; EC 2.7.11.17]
GNAO1 (119249230): guanine nucleotide-binding protein G(o) subunit alpha isoform X1 [K04534]
GNAI3 (119235137): guanine nucleotide-binding protein G(i) subunit alpha-3 [K04630]
GNAI1 (119244853): guanine nucleotide-binding protein G(i) subunit alpha-1 isoform X1 [K04630]
GNAI2 (119260497): guanine nucleotide-binding protein G(i) subunit alpha-2 [K04630]
119236959: LOW QUALITY PROTEIN: guanine nucleotide-binding protein G(s) subunit alpha isoforms XLas-like [K04632]
119236970: neuroendocrine secretory protein 55-like [K04632]
119232758: guanine nucleotide-binding protein G(q) subunit alpha [K04634]
CACNA1C (119247058): voltage-dependent L-type calcium channel subunit alpha-1C isoform X1 [K04850]
CACNA1D (119237589): voltage-dependent L-type calcium channel subunit alpha-1D isoform X1 [K04851]
CACNA1F (119246715): voltage-dependent L-type calcium channel subunit alpha-1F isoform X1 [K04853]
CACNA1S (119234060): voltage-dependent L-type calcium channel subunit alpha-1S [K04857]
CACNA2D1 (119250335): voltage-dependent calcium channel subunit alpha-2/delta-1 isoform X1 [K04858]
CACNA2D2 (119260629): voltage-dependent calcium channel subunit alpha-2/delta-2 isoform X1 [K04859]
CACNA2D3 (119261446): LOW QUALITY PROTEIN: voltage-dependent calcium channel subunit alpha-2/delta-3 [K04860]
CACNA2D4 (119247057): voltage-dependent calcium channel subunit alpha-2/delta-4 [K04861]
CACNB1 (119230560): voltage-dependent L-type calcium channel subunit beta-1 isoform X1 [K04862]
CACNB2 (119244728): voltage-dependent L-type calcium channel subunit beta-2 isoform X6 [K04863]
CACNB3 (119247877): voltage-dependent L-type calcium channel subunit beta-3 isoform X1 [K04864]
CACNB4 (119255835): voltage-dependent L-type calcium channel subunit beta-4 isoform X1 [K04865]
CACNG1 (119232676): voltage-dependent calcium channel gamma-1 subunit [K04866]
CACNG2 (119247301): voltage-dependent calcium channel gamma-2 subunit [K04867]
CACNG3 (119240188): voltage-dependent calcium channel gamma-3 subunit [K04868]
CACNG4 (119232189): voltage-dependent calcium channel gamma-4 subunit [K04869]
CACNG5 (119232341): voltage-dependent calcium channel gamma-5 subunit [K04870]
CACNG6 (119250473): voltage-dependent calcium channel gamma-6 subunit isoform X1 [K04871]
CACNG7 (119249715): voltage-dependent calcium channel gamma-7 subunit [K04872]
CACNG8 (119250472): LOW QUALITY PROTEIN: voltage-dependent calcium channel gamma-8 subunit [K04873]
ITPR1 (119255045): inositol 1,4,5-trisphosphate receptor type 1 [K04958]
ITPR2 (119247621): inositol 1,4,5-trisphosphate receptor type 2 isoform X1 [K04959]
ITPR3 (119252349): inositol 1,4,5-trisphosphate receptor type 3 isoform X1 [K04960]
RYR1 (119250147): ryanodine receptor 1 [K04961]
RYR2 (119244119): ryanodine receptor 2 [K04962]
RYR3 (119239532): ryanodine receptor 3 [K04963]
TRPM2 (119257152): transient receptor potential cation channel subfamily M member 2 isoform X1 [K04977; EC 3.6.1.13]
KCNJ2 (119230708): inward rectifier potassium channel 2 [K04996]
KCNJ3 (119254758): G protein-activated inward rectifier potassium channel 1 isoform X1 [K04997]
KCNJ4 (119247268): inward rectifier potassium channel 4 [K04998]
KCNJ5 (119240842): G protein-activated inward rectifier potassium channel 4 [K04999]
KCNJ6 (119257080): G protein-activated inward rectifier potassium channel 2 [K05000]
KCNJ9 (119242297): G protein-activated inward rectifier potassium channel 3 [K05002]
119232301: ATP-sensitive inward rectifier potassium channel 12 [K05005]
KCNJ14 (119250462): ATP-sensitive inward rectifier potassium channel 14 [K05007]
OXT (119254238): oxytocin-neurophysin 1 [K05243]
ACTG1 (119230923): actin, cytoplasmic 2 [K05692]
ACTB (119241647): actin, cytoplasmic 1 [K05692]
SRC (119233001): proto-oncogene tyrosine-protein kinase Src [K05704; EC 2.7.10.2]
PLCB4 (119232648): 1-phosphatidylinositol 4,5-bisphosphate phosphodiesterase beta-4 [K05858; EC 3.1.4.11]
PLCB1 (119232657): 1-phosphatidylinositol 4,5-bisphosphate phosphodiesterase beta-1 isoform X6 [K05858; EC 3.1.4.11]
PLCB2 (119238483): 1-phosphatidylinositol 4,5-bisphosphate phosphodiesterase beta-2 [K05858; EC 3.1.4.11]
PLCB3 (119250024): 1-phosphatidylinositol 4,5-bisphosphate phosphodiesterase beta-3 [K05858; EC 3.1.4.11]
CAMK4 (119260183): calcium/calmodulin-dependent protein kinase type IV isoform X2 [K05869; EC 2.7.11.17]
PPP3R2 (119231203): calcineurin subunit B type 2 [K06268]
PPP3R1 (119259019): calcineurin subunit B type 1 isoform X1 [K06268]
PPP1CC (119244989): serine/threonine-protein phosphatase PP1-gamma catalytic subunit [K06269; EC 3.1.3.16]
PPP1CA (119249914): serine/threonine-protein phosphatase PP1-alpha catalytic subunit [K06269; EC 3.1.3.16]
PPP1CB (119259438): serine/threonine-protein phosphatase PP1-beta catalytic subunit [K06269; EC 3.1.3.16]
PPP1R12A (119247473): protein phosphatase 1 regulatory subunit 12A [K06270]
CDKN1A (119252397): cyclin-dependent kinase inhibitor 1 [K06625]
PRKAA2 (119235081): 5'-AMP-activated protein kinase catalytic subunit alpha-2 isoform X1 [K07198; EC 2.7.11.31]
PRKAA1 (119260486): 5'-AMP-activated protein kinase catalytic subunit alpha-1 isoform X1 [K07198; EC 2.7.11.31]
PRKAB2 (119235510): LOW QUALITY PROTEIN: 5'-AMP-activated protein kinase subunit beta-2 [K07199]
PRKAB1 (119244924): 5'-AMP-activated protein kinase subunit beta-1 [K07199]
PRKAG1 (119247883): 5'-AMP-activated protein kinase subunit gamma-1 isoform X1 [K07200]
PRKAG2 (119249017): 5'-AMP-activated protein kinase subunit gamma-2 isoform X5 [K07200]
PRKAG3 (119256218): 5'-AMP-activated protein kinase subunit gamma-3 isoform X1 [K07200]
CAMKK2 (119245010): calcium/calmodulin-dependent protein kinase kinase 2 isoform X1 [K07359; EC 2.7.11.17]
KRAS (119247626): GTPase KRas isoform X1 [K07827]
NRAS (119236713): GTPase NRas [K07828]
ADCY1 (119231485): adenylate cyclase type 1 isoform X1 [K08041; EC 4.6.1.1]
ADCY2 (119260631): adenylate cyclase type 2 isoform X1 [K08042; EC 4.6.1.1]
ADCY3 (119259500): adenylate cyclase type 3 [K08043; EC 4.6.1.1]
ADCY4 (119238960): adenylate cyclase type 4 isoform X1 [K08044; EC 4.6.1.1]
ADCY5 (119257456): adenylate cyclase type 5 [K08045; EC 4.6.1.1]
ADCY6 (119247875): adenylate cyclase type 6 isoform X2 [K08046; EC 4.6.1.1]
ADCY7 (119249160): adenylate cyclase type 7 [K08047; EC 4.6.1.1]
ADCY8 (119237825): adenylate cyclase type 8 isoform X1 [K08048; EC 4.6.1.1]
ADCY9 (119241983): adenylate cyclase type 9 [K08049; EC 4.6.1.1]
EEF2K (119241842): eukaryotic elongation factor 2 kinase [K08292; EC 2.7.11.20]
CAMK1G (119233725): calcium/calmodulin-dependent protein kinase type 1G isoform X1 [K08794; EC 2.7.11.17]
CAMK1D (119244688): calcium/calmodulin-dependent protein kinase type 1D isoform X3 [K08794; EC 2.7.11.17]
CAMK1 (119255311): calcium/calmodulin-dependent protein kinase type 1 [K08794; EC 2.7.11.17]
PTGS2 (119241194): prostaglandin G/H synthase 2 [K11987; EC 1.14.99.1]
GUCY1A1 (119234846): guanylate cyclase soluble subunit alpha-1 [K12318; EC 4.6.1.2]
GUCY1A2 (119240897): guanylate cyclase soluble subunit alpha-2 [K12318; EC 4.6.1.2]
GUCY1B1 (119233404): guanylate cyclase soluble subunit beta-1 [K12319; EC 4.6.1.2]
119259767: guanylate cyclase soluble subunit beta-2-like [K12319; EC 4.6.1.2]
NPR1 (119235862): atrial natriuretic peptide receptor 1 isoform X1 [K12323; EC 4.6.1.2]
NPR2 (119230526): atrial natriuretic peptide receptor 2 isoform X1 [K12324; EC 4.6.1.2]
PPP1R12B (119233942): protein phosphatase 1 regulatory subunit 12B [K12329]
NPPA (119236026): natriuretic peptide A [K12334]
119235057: myosin light polypeptide 6 isoform X1 [K12751]
119235058: myosin light chain 6B [K12751]
MYL6B (119248050): myosin light chain 6B [K12751]
MYL6 (119248052): myosin light polypeptide 6 isoform X1 [K12751]
MYL9 (119233363): myosin regulatory light polypeptide 9 [K12755]
NOS3 (119251590): nitric oxide synthase, endothelial isoform X1 [K13242; EC 1.14.13.39]
PLA2G4D (119237913): cytosolic phospholipase A2 delta [K16342; EC 3.1.1.4]
PLA2G4F (119237914): cytosolic phospholipase A2 zeta [K16342; EC 3.1.1.4]
PLA2G4B (119238524): cytosolic phospholipase A2 beta isoform X1 [K16342; EC 3.1.1.4]
PLA2G4E (119239548): cytosolic phospholipase A2 epsilon [K16342; EC 3.1.1.4]
PLA2G4A (119241195): cytosolic phospholipase A2 [K16342; EC 3.1.1.4]
NFATC2 (119236570): nuclear factor of activated T-cells, cytoplasmic 2 isoform X1 [K17332]
NFATC3 (119248976): nuclear factor of activated T-cells, cytoplasmic 3 isoform X3 [K17333]
NFATC4 (119238961): nuclear factor of activated T-cells, cytoplasmic 4 [K17334]
ROCK2 (119259551): LOW QUALITY PROTEIN: rho-associated protein kinase 2 [K17388; EC 2.7.11.39]
PPP1R12C (119249751): protein phosphatase 1 regulatory subunit 12C [K17457]
RCAN1 (119257213): calcipressin-1 [K17901]
RGS2 (119233468): regulator of G-protein signaling 2 [K18154]
PRKCB (119241818): protein kinase C beta type isoform X2 [K19662; EC 2.7.11.13]
PRKCG (119249714): protein kinase C gamma type [K19663; EC 2.7.11.13]
PIK3CG (119245286): phosphatidylinositol 4,5-bisphosphate 3-kinase catalytic subunit gamma isoform [K21289; EC 2.7.1.153]
119232047: uncharacterized protein LOC119232047 isoform X1 [K21290]
